Pathway: Histidine metabolism - Nordella sp. HKS 07
KEGG pathway noh00340
Organism: Nordella sp. HKS 07 (Prokaryotes > Bacteria > Alphaproteobacteria > Nordella)
Genes are placed on KEGG's reference pathway by orthology. The organism may not use every step.
Class: Metabolism > Amino acid metabolism

[Histidine degradation, histidine => N-formiminoglutamate => glutamate (module M00045, complete in this genome)]
1. L-Histidine => Urocanate. L-Histidine <=> Urocanate + Ammonia (R01168, EC 4.3.1.3). Catalysed by histidine ammonia-lyase: G5V57_06575, G5V57_07150, hutH (G5V57_07170), G5V57_07195, hutH (G5V57_15870), G5V57_29275.
2. Urocanate => 4-Imidazolone-5-propanoate. 4-Imidazolone-5-propanoate <=> Urocanate + H2O (R02914, EC 4.2.1.49). Catalysed by urocanate hydratase: hutU (G5V57_07190).
3. 4-Imidazolone-5-propanoate => N-Formimino-L-glutamate. 4-Imidazolone-5-propanoate + H2O <=> N-Formimino-L-glutamate (R02288, EC 3.5.2.7). Catalysed by imidazolonepropionase: G5V57_07180.
4. N-Formimino-L-glutamate => N-Formyl-L-glutamate. N-Formimino-L-glutamate + H2O <=> N-Formyl-L-glutamate + Ammonia (R02286, EC 3.5.3.13). Catalysed by formimidoylglutamate deiminase: G5V57_07175.
5. N-Formyl-L-glutamate => L-Glutamate. N-Formyl-L-glutamate + H2O <=> Formate + L-Glutamate (R00525, EC 3.5.1.68). Catalysed by N-formylglutamate deformylase: hutG (G5V57_07155).

[Histidine biosynthesis, PRPP => histidine (module M00026, partly present)]
1. 5-Phospho-alpha-D-ribose 1-diphosphate <=> 1-(5-Phospho-D-ribosyl)-ATP. 1-(5-Phospho-D-ribosyl)-ATP + Diphosphate <=> ATP + 5-Phospho-alpha-D-ribose 1-diphosphate (R01071, EC 2.4.2.17). Catalysed by ATP phosphoribosyltransferase: G5V57_32915.
2. 1-(5-Phospho-D-ribosyl)-ATP => Phosphoribosyl-AMP. 1-(5-Phospho-D-ribosyl)-ATP + H2O <=> Phosphoribosyl-AMP + Diphosphate (R04035, EC 3.6.1.31). Catalysed by phosphoribosyl-ATP pyrophosphohydrolase: G5V57_11110.
3. Phosphoribosyl-AMP => 5-(5-Phospho-D-ribosylaminoformimino)-1-(5-phosphoribosyl)-imidazole-4-carboxamide. Phosphoribosyl-AMP + H2O <=> 5-(5-Phospho-D-ribosylaminoformimino)-1-(5-phosphoribosyl)-imidazole-4-carboxamide (R04037, EC 3.5.4.19). Catalysed by phosphoribosyl-AMP cyclohydrolase: hisI (G5V57_30115).
4. 5-(5-Phospho-D-ribosylaminoformimino)-1-(5-phosphoribosyl)-imidazole-4-carboxamide <=> N-(5'-Phospho-D-1'-ribulosylformimino)-5-amino-1-(5''-phospho-D-ribosyl)-4-imidazolecarboxamide (R04640, EC 5.3.1.16). Catalysed by phosphoribosylformimino-5-aminoimidazole carboxamide ribotide isomerase: hisA (G5V57_11095).
5. N-(5'-Phospho-D-1'-ribulosylformimino)-5-amino-1-(5''-phospho-D-ribosyl)-4-imidazolecarboxamide => D-erythro-1-(Imidazol-4-yl)glycerol 3-phosphate. N-(5'-Phospho-D-1'-ribulosylformimino)-5-amino-1-(5''-phospho-D-ribosyl)-4-imidazolecarboxamide + L-Glutamine <=> D-erythro-1-(Imidazol-4-yl)glycerol 3-phosphate + 1-(5'-Phosphoribosyl)-5-amino-4-imidazolecarboxamide + L-Glutamate (R04558, EC 4.3.2.10). Catalysed by imidazole glycerol-phosphate synthase subunit HisF: hisF (G5V57_11100); imidazole glycerol-phosphate synthase subunit HisH: hisH (G5V57_11090).
6. D-erythro-1-(Imidazol-4-yl)glycerol 3-phosphate => 3-(Imidazol-4-yl)-2-oxopropyl phosphate. D-erythro-1-(Imidazol-4-yl)glycerol 3-phosphate <=> 3-(Imidazol-4-yl)-2-oxopropyl phosphate + H2O (R03457, EC 4.2.1.19). Catalysed by imidazoleglycerol-phosphate dehydratase: hisB (G5V57_11080).
7. 3-(Imidazol-4-yl)-2-oxopropyl phosphate <=> L-Histidinol phosphate. L-Histidinol phosphate + 2-Oxoglutarate <=> 3-(Imidazol-4-yl)-2-oxopropyl phosphate + L-Glutamate (R03243, EC 2.6.1.9). Catalysed by histidinol-phosphate aminotransferase: G5V57_10760, G5V57_25640, G5V57_32570.
8. L-Histidinol phosphate => L-Histidinol. Reaction R03013. No gene is listed for this step.
9. L-Histidinol => L-Histidinal. L-Histidinol + NAD+ <=> L-Histidinal + NADH + H+ (R03012, EC 1.1.1.23). Catalysed by histidinol dehydrogenase: hisD (G5V57_08805), hisD (G5V57_29345).
10. L-Histidinal => L-Histidine. L-Histidinal + H2O + NAD+ <=> L-Histidine + NADH + H+ (R01163, EC 1.1.1.23). Catalysed by histidinol dehydrogenase: hisD.

[Further reactions]
L-Glutamate + L-Cysteine => gamma-L-Glutamyl-L-cysteine. ATP + L-Glutamate + L-Cysteine <=> ADP + Orthophosphate + gamma-L-Glutamyl-L-cysteine (R00894, EC 6.3.2.2). Catalysed by glutamate---cysteine ligase: G5V57_16370.
Imidazole-4-acetaldehyde => Imidazole-4-acetate. Imidazole-4-acetaldehyde + NAD+ + H2O <=> Imidazole-4-acetate + NADH + H+ (R04065, EC 1.2.1.3). Catalysed by aldehyde dehydrogenase (NAD+): G5V57_13585.
N-Methylhistamine => Methylimidazole acetaldehyde. N-Methylhistamine + H2O + Oxygen <=> Methylimidazole acetaldehyde + Ammonia + Hydrogen peroxide (R04674, EC 1.4.3.4). Catalysed by monoamine oxidase: G5V57_07705, G5V57_31810.

[Modules complete in this genome]
Histidine degradation, histidine => N-formiminoglutamate => glutamate (M00045)
